Nucleotide Salvage Pathway in Pelagibacterium halotolerans B2
Subsystem of EMBL GEMs Pelagibacterium halotolerans B2, a genome-scale metabolic model of Pelagibacterium halotolerans B2. It holds 94 reactions and 47 genes.
The model file names no subsystems; reactions are grouped by the subsystem or pathway that their identifiers have in BiGG, VMH, KEGG or MetaCyc, so a group may be only a fragment of its pathway.

reaction | equation | compartment | EC | gene rule | PMID
2',3'-cyclic-nucleotide phosphodiesterase (UMP) (periplasm) | 2',3'-Cyclic UMP + H2O → 3'-UMP + H+ | periplasm | 3.1.4.16 | WP_014131266.1 | -
3'-nucleotidase (UMP) (periplasm) | 3'-UMP + H2O → Phosphate + Uridine | periplasm | 3.1.3.6 | WP_014131266.1 | -
2',3'-cyclic-nucleotide phosphodiesterase (CMP) (periplasm) | 2',3'-Cyclic CMP + H2O → 3'-cmp + H+ | periplasm | 3.1.4.16 | WP_014131266.1 | -
3'-nucleotidase (CMP) (periplasm) | 3'-cmp + H2O → Cytidine + Phosphate | periplasm | 3.1.3.6 | WP_014131266.1 | -
2',3'-cyclic-nucleotide phosphodiesterase (AMP) (periplasm) | 2',3'-Cyclic AMP + H2O → 3'-AMP + H+ | periplasm | 3.1.4.16 | WP_014131266.1 | -
3'-nucleotidase (AMP) (periplasm) | 3'-AMP + H2O → Adenosine + Phosphate | periplasm | 3.1.3.6 | WP_014131266.1 | -
2',3'-cyclic-nucleotide phosphodiesterase (GMP) (periplasm) | 2',3'-Cyclic GMP + H2O → 3'-GMP + H+ | periplasm | 3.1.4.16 | WP_014131266.1 | -
3'-nucleotidase (GMP) (periplasm) | 3'-GMP + H2O → Guanosine + Phosphate | periplasm | 3.1.3.6 | WP_014131266.1 | -
Adenylate kinase | AMP + ATP ⇌ 2 ADP | cytosol | 2.7.4.3 | WP_014130815.1 | -
Adentylate kinase (GTP) | AMP + GTP ⇌ ADP + GDP | cytosol | 2.7.4.4 | WP_014130203.1 or WP_014130815.1 | -
Adenylate cyclase | ATP → CAMP + Diphosphate | cytosol | 4.6.1.1 | - | -
3',5'-cyclic-nucleotide phosphodiesterase | CAMP + H2O → AMP + H+ | cytosol | 3.1.4.53 | WP_014131686.1 or WP_014131909.1 or WP_083824146.1 | -
AMP nucleosidase | AMP + H2O → Adenine + Alpha-D-Ribose 5-phosphate | cytosol | 3.2.2.4 | WP_014130744.1 | -
Adenine deaminase | Adenine + H+ + H2O → Hypoxanthine + Ammonium | cytosol | 3.5.4.2 | WP_014131388.1 | -
Hypoxanthine dehydrogenase | H2O + Hypoxanthine + Nicotinamide adenine dinucleotide → H+ + Nicotinamide adenine dinucleotide - reduced + Xanthine | cytosol | 1.17.1.4 | WP_014131394.1 and WP_014131395.1 | -
Purine-nucleoside phosphorylase (Xanthosine) | Phosphate + Xanthosine ⇌ Alpha-D-Ribose 1-phosphate + Xanthine | cytosol | 2.4.2.1 | WP_014129223.1 or WP_014132343.1 | -
Purine-nucleoside phosphorylase (Adenosine) | Adenosine + Phosphate ⇌ Adenine + Alpha-D-Ribose 1-phosphate | cytosol | 2.4.2.1 | WP_014129223.1 or WP_014132343.1 | -
Adenine phosphoribosyltransferase | Adenine + 5-Phospho-alpha-D-ribose 1-diphosphate → AMP + Diphosphate | cytosol | 2.4.2.8 | WP_014131351.1 | -
Purine-nucleoside phosphorylase (Deoxyadenosine) | Deoxyadenosine + Phosphate ⇌ 2-Deoxy-D-ribose 1-phosphate + Adenine | cytosol | 2.4.2.1 | WP_014129223.1 or WP_014132343.1 | -
Deoxyuridine phosphorylase | Deoxyuridine + Phosphate ⇌ 2-Deoxy-D-ribose 1-phosphate + Uracil | cytosol | 2.4.2.4 | WP_014129223.1 or WP_014129227.1 or WP_014132343.1 | -
Purine-nucleoside phosphorylase (Deoxyguanosine) | Deoxyguanosine + Phosphate ⇌ 2-Deoxy-D-ribose 1-phosphate + Guanine | cytosol | 2.4.2.4 | WP_014129223.1 or WP_014132343.1 | -
Purine-nucleoside phosphorylase (Deoxyinosine) | Deoxyinosine + Phosphate ⇌ 2-Deoxy-D-ribose 1-phosphate + Hypoxanthine | cytosol | 2.4.2.4 | WP_014129223.1 or WP_014132343.1 | -
Thymidine phosphorylase | Phosphate + Thymidine ⇌ 2-Deoxy-D-ribose 1-phosphate + Thymine | cytosol | 2.4.2.4 | WP_014129227.1 | -
Hypoxanthine phosphoribosyltransferase (Hypoxanthine) | Hypoxanthine + 5-Phospho-alpha-D-ribose 1-diphosphate → IMP + Diphosphate | cytosol | 2.4.2.8 | WP_014130961.1 | -
Purine-nucleoside phosphorylase (Inosine) | Inosine + Phosphate ⇌ Hypoxanthine + Alpha-D-Ribose 1-phosphate | cytosol | 2.4.2.15 | WP_014129223.1 or WP_014132343.1 | -
Purine-nucleoside phosphorylase (Guanosine) | Guanosine + Phosphate ⇌ Guanine + Alpha-D-Ribose 1-phosphate | cytosol | 2.4.2.15 | WP_014129223.1 or WP_014132343.1 | -
Guanine deaminase | Guanine + H+ + H2O → Ammonium + Xanthine | cytosol | 3.5.4.3 | WP_014131391.1 | -
Xanthine dehydrogenase | H2O + Nicotinamide adenine dinucleotide + Xanthine → H+ + Nicotinamide adenine dinucleotide - reduced + Urate | cytosol | 1.17.1.4 | WP_014131394.1 and WP_014131395.1 | -
Xanthine phosphoribosyltransferase | 5-Phospho-alpha-D-ribose 1-diphosphate + Xanthine → Diphosphate + Xanthosine 5'-phosphate | cytosol | 2.4.2.8 | WP_014130961.1 | -
5'-nucleotidase (XMP) | H2O + Xanthosine 5'-phosphate → Phosphate + Xanthosine | cytosol | 3.1.3.5 | WP_014131266.1 | -
Xanthosine hydrolase | H2O + Xanthosine → D-Ribose + Xanthine | cytosol | 3.2.2.1 | WP_014131425.1 | -
Guanine phosphoribosyltransferase | Guanine + 5-Phospho-alpha-D-ribose 1-diphosphate → GMP + Diphosphate | cytosol | 2.4.2.8 | WP_014130961.1 | -
Guanylate kinase (GMP:ATP) | ATP + GMP ⇌ ADP + GDP | cytosol | 2.7.4.8 | WP_014130203.1 | -
5'-nucleotidase (GMP) | GMP + H2O → Guanosine + Phosphate | cytosol | 3.1.3.5 | WP_014131266.1 | -
Pyrimidine-nucleoside phosphorylase (uracil) | Phosphate + Uridine ⇌ Alpha-D-Ribose 1-phosphate + Uracil | cytosol | 2.4.2.3 | WP_014130014.1 | -
Uracil phosphoribosyltransferase | 5-Phospho-alpha-D-ribose 1-diphosphate + Uracil → Diphosphate + UMP | cytosol | 2.4.2.9 | WP_014129229.1 | -
5'-nucleotidase (UMP) | H2O + UMP → Phosphate + Uridine | cytosol | 3.1.3.5 | WP_014129263.1 or WP_014131266.1 | -
UMP kinase | ATP + UMP ⇌ ADP + UDP | cytosol | 2.7.4.4 | WP_014130509.1 or WP_014132603.1 | -
ATP amine hydrolysis (spontaneous) | ATP + H+ + H2O → ITP + Ammonium | cytosol | 3.5.4.18 | none (spontaneous) | -
Adentylate kinase (ITP) | AMP + ITP ⇌ ADP + IDP | cytosol | - | WP_014130815.1 | -
Nucleoside triphosphate pyrophosphorylase (itp) | H2O + ITP → H+ + IMP + Diphosphate | cytosol | 3.6.1.8 | WP_014132499.1 | -
Cytosine deaminase | Cytosine + H+ + H2O → Ammonium + Uracil | cytosol | 3.5.4.1 | WP_014129667.1 or WP_014130040.1 | -
Cytidylate kinase (CMP) | ATP + CMP ⇌ ADP + CDP | cytosol | 2.7.4.25 | WP_014132603.1 | -
Nucleoside-diphosphate kinase (ATP:CDP) | ATP + CDP ⇌ ADP + CTP | cytosol | 2.7.4.6 | WP_014130222.1 | -
Nucleoside triphosphate pyrophosphorylase (ctp) | CTP + H2O → CMP + H+ + Diphosphate | cytosol | 3.6.1.8 | WP_014130573.1 or WP_014132055.1 | -
Ribonucleoside-diphosphate reductase (CDP) | CDP + Reduced thioredoxin → DCDP + H2O + Oxidized thioredoxin | cytosol | 1.17.4.1 | WP_014130724.1 or WP_014132629.1 | -
Cytidylate kinase (dCMP) | ATP + DCMP ⇌ ADP + DCDP | cytosol | 2.7.4.25 | WP_014132603.1 | -
Nucleoside-diphosphate kinase (ATP:dCDP) | ATP + DCDP ⇌ ADP + DCTP | cytosol | 2.7.4.6 | WP_014130222.1 | -
Nucleoside triphosphate pyrophosphorylase (dctp) | DCTP + H2O → DCMP + H+ + Diphosphate | cytosol | 3.6.1.65 | WP_014130573.1 or WP_014132055.1 | -
5'-nucleotidase (dCMP) | DCMP + H2O → Deoxycytidine + Phosphate | cytosol | 3.1.3.89 | WP_014131266.1 | -
Diguanylate cyclase | 2 GTP → 2 Diphosphate + Cyclic diguanosine monophosphate | cytosol | - | WP_014130091.1 or WP_014130694.1 or WP_014130776.1 or WP_014130858.1 or WP_014131133.1 or WP_014131246.1 or WP_083823929.1 or WP_083823953.1 or WP_083824249.1 or WP_083824261.1 | -
GTP amine hydrolysis (spontaneous) | GTP + H+ + H2O → Ammonium + XTP | cytosol | - | none (spontaneous) | -
Nucleoside triphosphate pyrophosphorylase (xtp) | H2O + XTP → H+ + Diphosphate + Xanthosine 5'-phosphate | cytosol | 3.6.1.66 | WP_014132499.1 | -
Guanylate cyclase | GTP → 3',5'-Cyclic GMP + Diphosphate | cytosol | 4.6.1.2 | - | -
3',5'-cyclic-nucleotide phosphodiesterase | 3',5'-Cyclic GMP + H2O → GMP + H+ | cytosol | 3.1.4.35 | WP_014131686.1 or WP_014131909.1 | -
Linear diguanylate phosphodiesterase | H2O + 5-Phosphoguanylyl(3->5)guanosine → 2 GMP + H+ | cytosol | - | - | -
Nucleoside-diphosphate kinase (ATP:GDP) | ATP + GDP ⇌ ADP + GTP | cytosol | 2.7.4.6 | WP_014130222.1 | -
Nucleoside-diphosphate kinase (ATP:UDP) | ATP + UDP ⇌ ADP + UTP | cytosol | 2.7.4.6 | WP_014130222.1 | -
Nucleoside triphosphate pyrophosphorylase (utp) | H2O + UTP → H+ + Diphosphate + UMP | cytosol | 3.6.1.8 | WP_014130573.1 | -
Nicotinate-nucleotide adenylyltransferase | ATP + H+ + Nicotinate D-ribonucleotide ⇌ Deamino-NAD+ + Diphosphate | cytosol | 2.7.7.18 | WP_041529545.1 | -
5'-nucleotidase (CMP) | CMP + H2O → Cytidine + Phosphate | cytosol | 3.1.3.91 | WP_014129263.1 or WP_014131266.1 | -
5'-nucleotidase (AMP) | AMP + H2O → Adenosine + Phosphate | cytosol | 3.1.3.5 | WP_014131266.1 | -
Adenosine deaminase | Adenosine + H+ + H2O → Inosine + Ammonium | cytosol | 3.5.4.4 | WP_014130041.1 | -
Inosine hydrolase | H2O + Inosine → Hypoxanthine + D-Ribose | cytosol | 3.2.2.8 | WP_014131425.1 | -
Adenosine kinase | Adenosine + ATP → ADP + AMP + H+ | cytosol | 2.7.1.74 | WP_014130815.1 | -
Nucleoside triphosphate pyrophosphorylase (gtp) | GTP + H2O → GMP + H+ + Diphosphate | cytosol | 3.6.1.8 | WP_014130573.1 or WP_014132055.1 | -
Nucleoside triphosphate pyrophosphorylase (atp) | ATP + H2O → AMP + H+ + Diphosphate | cytosol | 3.6.1.8 | WP_014130573.1 | -
Ribonucleoside-diphosphate reductase (ADP) | ADP + Reduced thioredoxin → DADP + H2O + Oxidized thioredoxin | cytosol | 1.17.4.1 | WP_014130724.1 or WP_014132629.1 | -
Deoxyadenylate kinase | ATP + DAMP ⇌ ADP + DADP | cytosol | 2.7.4.3 | WP_014130815.1 | -
Nucleoside-diphosphate kinase (ATP:dADP) | ATP + DADP ⇌ ADP + DATP | cytosol | 2.7.4.6 | WP_014130222.1 | -
DATP amine hydrolysis (spontaneous) | DATP + H+ + H2O → DITP + Ammonium | cytosol | - | none (spontaneous) | -
Nucleoside triphosphate pyrophosphorylase (ditp) | DITP + H2O → DIMP + H+ + Diphosphate | cytosol | 3.6.1.66 | WP_014132499.1 | -
5'-nucleotidase (dIMP) | DIMP + H2O → Deoxyinosine + Phosphate | cytosol | - | - | -
Nucleoside triphosphate pyrophosphorylase (datp) | DATP + H2O → DAMP + H+ + Diphosphate | cytosol | 3.6.1.19 | WP_014130573.1 | -
5'-nucleotidase (dAMP) | DAMP + H2O → Deoxyadenosine + Phosphate | cytosol | 3.1.3.89 | WP_014131266.1 | -
Ribonucleoside-diphosphate reductase (GDP) | GDP + Reduced thioredoxin → DGDP + H2O + Oxidized thioredoxin | cytosol | 1.17.4.1 | WP_014130724.1 or WP_014132629.1 | -
Deoxyguanylate kinase (dGMP:ATP) | ATP + DGMP ⇌ ADP + DGDP | cytosol | 2.7.4.8 | WP_014130203.1 | -
Nucleoside-diphosphate kinase (ATP:dGDP) | ATP + DGDP ⇌ ADP + DGTP | cytosol | 2.7.4.6 | WP_014130222.1 | -
Nucleoside triphosphate pyrophosphorylase (dgtp) | DGTP + H2O → DGMP + H+ + Diphosphate | cytosol | 3.6.1.19 | WP_014130573.1 or WP_014132055.1 | -
5'-nucleotidase (dGMP) | DGMP + H2O → Deoxyguanosine + Phosphate | cytosol | 3.1.3.89 | WP_014131266.1 | -
Nucleoside triphosphate tripolyhydrolase | DGTP + H2O → Deoxyguanosine + Inorganic triphosphate | cytosol | 3.1.5.1 | WP_041528640.1 | -
Ribonucleoside-diphosphate reductase (UDP) | Reduced thioredoxin + UDP → DUDP + H2O + Oxidized thioredoxin | cytosol | 1.17.4.1 | WP_014130724.1 or WP_014132629.1 | -
Nucleoside-diphosphate kinase (ATP:dUDP) | ATP + DUDP ⇌ ADP + DUTP | cytosol | 2.7.4.6 | WP_014130222.1 | -
DUTP diphosphatase | DUTP + H2O → DUMP + H+ + Diphosphate | cytosol | 3.6.1.23 | WP_014132558.1 | -
5'-nucleotidase (dUMP) | DUMP + H2O → Deoxyuridine + Phosphate | cytosol | 3.1.3.89 | WP_014131266.1 | -
Deoxyuridine kinase (ATP:Deoxyuridine) | ATP + Deoxyuridine → ADP + DUMP + H+ | cytosol | 2.7.1.21 | WP_014131290.1 | -
Thymidylate synthase | DUMP + 5,10-Methylenetetrahydrofolate → 7,8-Dihydrofolate + DTMP | cytosol | 2.1.1.45 | WP_014131117.1 | -
DTMP kinase | ATP + DTMP ⇌ ADP + DTDP | cytosol | 2.7.4.9 | WP_050811675.1 | -
Nucleoside-diphosphate kinase (ATP:dTDP) | ATP + DTDP ⇌ ADP + DTTP | cytosol | 2.7.4.6 | WP_014130222.1 | -
Nucleoside triphosphate pyrophosphorylase (dttp) | DTTP + H2O → DTMP + H+ + Diphosphate | cytosol | 3.6.1.19 | WP_014130573.1 | -
5'-nucleotidase (dTMP) | DTMP + H2O → Phosphate + Thymidine | cytosol | 3.1.3.89 | WP_014131266.1 | -
Thymidine kinase (ATP:thymidine) | ATP + Thymidine → ADP + DTMP + H+ | cytosol | 2.7.1.21 | WP_014131290.1 | -
Uridylate kinase (dUMP) | ATP + DUMP ⇌ ADP + DUDP | cytosol | 2.7.4.9 | WP_014130509.1 | -
Ribonucleoside-triphosphate reductase (ATP) (flavodoxin) | ATP + Flavodoxin (reduced) - obsolete → DATP + H2O + Flavodoxin (oxidized) - obsolete | cytosol | - | - | -

Genes: WP_014131266.1, WP_014130041.1, WP_014131388.1, WP_014130815.1, WP_014130203.1, WP_014131351.1, WP_014130744.1, WP_014129667.1, WP_014130040.1, WP_014132603.1, WP_014130091.1, WP_014130694.1, WP_014130776.1, WP_014130858.1, WP_014131133.1, WP_014131246.1, WP_083823929.1, WP_083823953.1, WP_083824249.1, WP_083824261.1, WP_050811675.1, WP_014131290.1, WP_014129223.1, WP_014129227.1, WP_014132343.1, WP_014132558.1, WP_014131391.1, WP_014130961.1, WP_014131394.1, WP_014131395.1, WP_014131425.1, WP_014130222.1, WP_041529545.1, WP_014129263.1, WP_014130573.1, WP_014132055.1, WP_014132499.1, WP_041528640.1, WP_014131686.1, WP_014131909.1, WP_083824146.1, WP_014130014.1, WP_014130724.1, WP_014132629.1, WP_014131117.1, WP_014130509.1, WP_014129229.1